Organism: candidate division MSBL1 archaeon SCGC-AAA259I09. Proteins placed by automatic annotation (unreviewed entries).

Member: 2-(3-amino-3-carboxypropyl)histidine synthase (EC 2.5.1.108). Genes: AKJ37_01275 (A0A133UV90)
  L-histidyl-[translation elongation factor 2] + S-adenosyl-L-methionine = 2-[(3S)-amino-3-carboxypropyl]-L-histidyl-[translation elongation factor 2] + S-methyl-5'-thioadenosine + H(+) [RHEA:36783]

Pathway: peptidyl-diphthamide biosynthesis (protein modification) in candidate division MSBL1 archaeon SCGC-AAA259I09.
